L-lysine biosynthesis via DAP pathway in Nocardia brasiliensis ATCC 700358

Class: Amino-acid biosynthesis. Proteins placed by automatic annotation (unreviewed entries).

Sub-pathway: (S)-tetrahydrodipicolinate from L-aspartate
Step 1 of 4: aspartate kinase (EC 2.7.2.4). Genes: O3I_001615 (K0ERJ7)
  L-aspartate + ATP = 4-phospho-L-aspartate + ADP [RHEA:23776]
Step 2 of 4: aspartate-semialdehyde dehydrogenase (EC 1.2.1.11). Genes: asd (O3I_001620, K0ELJ8)
  L-aspartate 4-semialdehyde + phosphate + NADP(+) = 4-phospho-L-aspartate + NADPH + H(+) [RHEA:24284]
Step 3 of 4: 4-hydroxy-tetrahydrodipicolinate synthase (EC 4.3.3.7). Genes: dapA (O3I_016100, K0F0I1), dapA (O3I_030280, K0F497)
  L-aspartate 4-semialdehyde + pyruvate = (2S,4S)-4-hydroxy-2,3,4,5-tetrahydrodipicolinate + H2O + H(+) [RHEA:34171]
Step 4 of 4: 4-hydroxy-tetrahydrodipicolinate reductase (EC 1.17.1.8). Genes: dapB (O3I_030320, K0EW13)
  (S)-2,3,4,5-tetrahydrodipicolinate + NADP(+) + H2O = (2S,4S)-4-hydroxy-2,3,4,5-tetrahydrodipicolinate + NADPH + H(+) [RHEA:35331]
  (S)-2,3,4,5-tetrahydrodipicolinate + NAD(+) + H2O = (2S,4S)-4-hydroxy-2,3,4,5-tetrahydrodipicolinate + NADH + H(+) [RHEA:35323]

Sub-pathway: LL-2,6-diaminopimelate from (S)-tetrahydrodipicolinate (succinylase route)
Step 1 of 3: 2,3,4,5-tetrahydropyridine-2,6-dicarboxylate N-succinyltransferase (EC 2.3.1.117). Genes: dapD (O3I_035865, K0F6X4)
  (S)-2,3,4,5-tetrahydrodipicolinate + succinyl-CoA + H2O = (S)-2-succinylamino-6-oxoheptanedioate + CoA [RHEA:17325]
Step 3 of 3: succinyl-diaminopimelate desuccinylase (EC 3.5.1.18). Genes: O3I_021370 (K0ER15)
  N-succinyl-(2S,6S)-2,6-diaminopimelate + H2O = (2S,6S)-2,6-diaminopimelate + succinate [RHEA:22608]

Sub-pathway: DL-2,6-diaminopimelate from LL-2,6-diaminopimelate
Step 1 of 1: diaminopimelate epimerase (EC 5.1.1.7). Genes: dapF (O3I_029935, K0F8U8)
  (2S,6S)-2,6-diaminopimelate = meso-2,6-diaminopimelate [RHEA:15393]

Sub-pathway: L-lysine from DL-2,6-diaminopimelate
Step 1 of 1: diaminopimelate decarboxylase (EC 4.1.1.20). Genes: lysA (O3I_008050, K0EJJ2), lysA (O3I_006185, K0EQZ0)
  meso-2,6-diaminopimelate + H(+) = L-lysine + CO2 [RHEA:15101]
